Organism: Yoonia tamlensis. Proteins placed by automatic annotation (unreviewed entries).

Sub-pathway: IMP from 5-formamido-1-(5-phospho-D-ribosyl)imidazole-4-carboxamide
Step 1 of 1: IMP cyclohydrolase (EC 3.5.4.10); phosphoribosylaminoimidazolecarboxamide formyltransferase (EC 2.1.2.3). Genes: purH (SAMN04488005_2881, A0A1I6HNC5)
  IMP + H2O = 5-formamido-1-(5-phospho-D-ribosyl)imidazole-4-carboxamide [RHEA:18445]
  (6R)-10-formyltetrahydrofolate + 5-amino-1-(5-phospho-beta-D-ribosyl)imidazole-4-carboxamide = 5-formamido-1-(5-phospho-D-ribosyl)imidazole-4-carboxamide + (6S)-5,6,7,8-tetrahydrofolate [RHEA:22192]

Sub-pathway: N(1)-(5-phospho-D-ribosyl)glycinamide from 5-phospho-alpha-D-ribose 1-diphosphate
Step 1 of 2: amidophosphoribosyltransferase (EC 2.4.2.14). Genes: purF (SAMN04488005_1007, A0A1I6G3B7)
  5-phospho-beta-D-ribosylamine + L-glutamate + diphosphate = 5-phospho-alpha-D-ribose 1-diphosphate + L-glutamine + H2O [RHEA:14905]
Step 2 of 2: phosphoribosylamine--glycine ligase (EC 6.3.4.13). Genes: purD (SAMN04488005_0905, A0A1I6G1E9)
  5-phospho-beta-D-ribosylamine + glycine + ATP = N(1)-(5-phospho-beta-D-ribosyl)glycinamide + ADP + phosphate + H(+) [RHEA:17453]

Sub-pathway: N(2)-formyl-N(1)-(5-phospho-D-ribosyl)glycinamide from N(1)-(5-phospho-D-ribosyl)glycinamide (10-formyl THF route)
Step 1 of 1: phosphoribosylglycinamide formyltransferase 1 (EC 2.1.2.2). Genes: purN (SAMN04488005_1213, A0A1I6G7W1)
  N(1)-(5-phospho-beta-D-ribosyl)glycinamide + (6R)-10-formyltetrahydrofolate = N(2)-formyl-N(1)-(5-phospho-beta-D-ribosyl)glycinamide + (6S)-5,6,7,8-tetrahydrofolate + H(+) [RHEA:15053]

Sub-pathway: 5-amino-1-(5-phospho-D-ribosyl)imidazole from N(2)-formyl-N(1)-(5-phospho-D-ribosyl)glycinamide
Step 1 of 2: phosphoribosylformylglycinamidine synthase (EC 6.3.5.3). Genes: purL (SAMN04488005_1105, A0A1I6G5B1), purS (SAMN04488005_1227, A0A1I6G862)
  N(2)-formyl-N(1)-(5-phospho-beta-D-ribosyl)glycinamide + L-glutamine + ATP + H2O = 2-formamido-N(1)-(5-O-phospho-beta-D-ribosyl)acetamidine + L-glutamate + ADP + phosphate + H(+) [RHEA:17129]
Step 1 of 2: phosphoribosylformylglycinamidine synthase (EC 6.3.5.3); glutaminase (EC 3.5.1.2). Genes: purQ (SAMN04488005_1228, A0A1I6G8K5)
  N(2)-formyl-N(1)-(5-phospho-beta-D-ribosyl)glycinamide + L-glutamine + ATP + H2O = 2-formamido-N(1)-(5-O-phospho-beta-D-ribosyl)acetamidine + L-glutamate + ADP + phosphate + H(+) [RHEA:17129]
  L-glutamine + H2O = L-glutamate + NH4(+) [RHEA:15889]
Step 2 of 2: phosphoribosylformylglycinamidine cyclo-ligase (EC 6.3.3.1). Genes: purM (SAMN04488005_1212, A0A1I6G813)
  2-formamido-N(1)-(5-O-phospho-beta-D-ribosyl)acetamidine + ATP = 5-amino-1-(5-phospho-beta-D-ribosyl)imidazole + ADP + phosphate + H(+) [RHEA:23032]

Sub-pathway: 5-amino-1-(5-phospho-D-ribosyl)imidazole-4-carboxylate from 5-amino-1-(5-phospho-D-ribosyl)imidazole (N5-CAIR route)
Step 1 of 2: 5-(carboxyamino)imidazole ribonucleotide synthase (EC 6.3.4.18). Genes: purK (SAMN04488005_0297, A0A1I6FQZ9)
  5-amino-1-(5-phospho-beta-D-ribosyl)imidazole + hydrogencarbonate + ATP = 5-carboxyamino-1-(5-phospho-D-ribosyl)imidazole + ADP + phosphate + 2 H(+) [RHEA:19317]
Step 2 of 2: 5-(carboxyamino)imidazole ribonucleotide mutase (EC 5.4.99.18). Genes: purE (SAMN04488005_0296, A0A1I6FR44)
  5-carboxyamino-1-(5-phospho-D-ribosyl)imidazole + H(+) = 5-amino-1-(5-phospho-D-ribosyl)imidazole-4-carboxylate [RHEA:13193]

Sub-pathway: 5-amino-1-(5-phospho-D-ribosyl)imidazole-4-carboxamide from 5-amino-1-(5-phospho-D-ribosyl)imidazole-4-carboxylate
Step 1 of 2: phosphoribosylaminoimidazolesuccinocarboxamide synthase (EC 6.3.2.6). Genes: purC (SAMN04488005_1226, A0A1I6G881)
  5-amino-1-(5-phospho-D-ribosyl)imidazole-4-carboxylate + L-aspartate + ATP = (2S)-2-[5-amino-1-(5-phospho-beta-D-ribosyl)imidazole-4-carboxamido]succinate + ADP + phosphate + 2 H(+) [RHEA:22628]
Step 2 of 2: adenylosuccinate lyase (EC 4.3.2.2). Genes: SAMN04488005_1698 (A0A1I6GI38)
  N(6)-(1,2-dicarboxyethyl)-AMP = fumarate + AMP [RHEA:16853]
  (2S)-2-[5-amino-1-(5-phospho-beta-D-ribosyl)imidazole-4-carboxamido]succinate = 5-amino-1-(5-phospho-beta-D-ribosyl)imidazole-4-carboxamide + fumarate [RHEA:23920]

Sub-pathway: formate from 10-formyl-5,6,7,8-tetrahydrofolate
Step 1 of 1: formyltetrahydrofolate deformylase (EC 3.5.1.10). Genes: purU (SAMN04488005_0267, A0A1I6FQI5)
  (6R)-10-formyltetrahydrofolate + H2O = (6S)-5,6,7,8-tetrahydrofolate + formate + H(+) [RHEA:19833]

Pathway: IMP biosynthesis via de novo pathway (purine metabolism) in Yoonia tamlensis.
